A KEGG organism pathway
Organism: Candidatus Kinetoplastidibacterium galati (Prokaryotes > Bacteria > Betaproteobacteria > Kinetoplastidibacterium)
Genes are placed on KEGG's reference pathway by orthology. The organism may not use every step.

[Reactions]
- Malonyl-CoA + Acyl-carrier protein => Malonyl-[acyl-carrier protein]. Malonyl-CoA + Acyl-carrier protein <=> CoA + Malonyl-[acyl-carrier protein] (R01626, EC 2.3.1.39). Catalysed by [acyl-carrier-protein] S-malonyltransferase: ST1E_0828.
- Apo-[acyl-carrier protein] => Acyl-carrier protein. CoA + Apo-[acyl-carrier protein] <=> Adenosine 3',5'-bisphosphate + Acyl-carrier protein (R01625, EC 2.7.8.7). Catalysed by holo-[acyl-carrier protein] synthase: ST1E_0450.

The pathway described above: Mycolic acid biosynthesis - Candidatus Kinetoplastidibacterium galati
KEGG pathway kga00074
Class: Metabolism > Lipid metabolism
